Pathway: Thiamine metabolism - Leuconostoc suionicum
KEGG pathway lsu00730
Organism: Leuconostoc suionicum (Prokaryotes > Bacteria > Bacilli > Leuconostoc)
Projected from a reference pathway through KEGG orthologs, so not all of it need apply to this organism.
Class: Metabolism > Metabolism of cofactors and vitamins

Thiamine salvage pathway, HMP/HET => TMP (module M00899, complete in this genome)
1) 5-(2-Hydroxyethyl)-4-methylthiazole => 4-Methyl-5-(2-phosphooxyethyl)thiazole. ATP + 5-(2-Hydroxyethyl)-4-methylthiazole <=> ADP + 4-Methyl-5-(2-phosphooxyethyl)thiazole (R04448, EC 2.7.1.50). Catalysed by hydroxyethylthiazole kinase: A6B45_04515, A6B45_02345.
2) New starting compound: 4-Amino-5-hydroxymethyl-2-methylpyrimidine => 4-Amino-2-methyl-5-(phosphooxymethyl)pyrimidine. ATP + 4-Amino-5-hydroxymethyl-2-methylpyrimidine <=> ADP + 4-Amino-2-methyl-5-(phosphooxymethyl)pyrimidine (R03471, EC 2.7.1.49). Catalysed by hydroxymethylpyrimidine/phosphomethylpyrimidine kinase: A6B45_00605, A6B45_02350.
3) 4-Amino-2-methyl-5-(phosphooxymethyl)pyrimidine => 4-Amino-5-hydroxymethyl-2-methylpyrimidine diphosphate. ATP + 4-Amino-2-methyl-5-(phosphooxymethyl)pyrimidine <=> ADP + 4-Amino-5-hydroxymethyl-2-methylpyrimidine diphosphate (R04509, EC 2.7.4.7). Catalysed by hydroxymethylpyrimidine/phosphomethylpyrimidine kinase: A6B45_00605, A6B45_02350.
4) 4-Amino-5-hydroxymethyl-2-methylpyrimidine diphosphate + 4-Methyl-5-(2-phosphooxyethyl)thiazole => Thiamin monophosphate. 4-Amino-5-hydroxymethyl-2-methylpyrimidine diphosphate + 4-Methyl-5-(2-phosphooxyethyl)thiazole <=> Diphosphate + Thiamin monophosphate (R03223, EC 2.5.1.3). Catalysed by thiamine-phosphate pyrophosphorylase: A6B45_02355.

Further reactions
  4-Amino-5-hydroxymethyl-2-methylpyrimidine diphosphate + 2-(2-Carboxy-4-methylthiazol-5-yl)ethyl phosphate => Thiamin monophosphate. 4-Amino-5-hydroxymethyl-2-methylpyrimidine diphosphate + 2-(2-Carboxy-4-methylthiazol-5-yl)ethyl phosphate <=> Thiamin monophosphate + Diphosphate + CO2 (R10712, EC 2.5.1.3). Catalysed by thiamine-phosphate pyrophosphorylase: A6B45_02355.
  Thiamin monophosphate => Thiamine. Thiamin monophosphate + H2O <=> Thiamine + Orthophosphate (R02135, EC 3.1.3.100). Catalysed by ribosome biogenesis GTPase / thiamine phosphate phosphatase: A6B45_07135.
  Thiamine => Thiamin diphosphate. ATP + Thiamine <=> AMP + Thiamin diphosphate (R00619, EC 2.7.6.2). Catalysed by thiamine pyrophosphokinase: A6B45_07125.
  Thiamin diphosphate => Thiamin monophosphate. Thiamin diphosphate + H2O <=> Thiamin monophosphate + Orthophosphate (R00615, EC 3.6.1.-). Catalysed by ribosome biogenesis GTPase / thiamine phosphate phosphatase: A6B45_07135.
  Thiamin diphosphate => Thiamin triphosphate. Thiamin diphosphate + ADP <=> Thiamin triphosphate + AMP (R11319, EC 2.7.4.3). Catalysed by adenylate kinase: A6B45_00965.
  Thiamine => 4-Amino-5-hydroxymethyl-2-methylpyrimidine + 5-(2-Hydroxyethyl)-4-methylthiazole. Thiamine + H2O <=> 4-Amino-5-hydroxymethyl-2-methylpyrimidine + 5-(2-Hydroxyethyl)-4-methylthiazole + H+ (R02133, EC 3.5.99.2). Catalysed by thiaminase (transcriptional activator TenA): A6B45_07345.
  4-Amino-5-aminomethyl-2-methylpyrimidine => 4-Amino-5-hydroxymethyl-2-methylpyrimidine. 4-Amino-5-aminomethyl-2-methylpyrimidine + H2O <=> 4-Amino-5-hydroxymethyl-2-methylpyrimidine + Ammonia (R09993, EC 3.5.99.2). Catalysed by thiaminase (transcriptional activator TenA): A6B45_07345.

Modules complete in this genome
  Thiamine salvage pathway, HMP/HET => TMP (M00899)
